Bacteriochlorophyll biosynthesis (light-independent) in Heliorestis acidaminivorans

Class: Porphyrin-containing compound metabolism. Proteins placed by automatic annotation (unreviewed entries).

Member: ferredoxin:protochlorophyllide reductase (ATP-dependent) (EC 1.3.7.7). Genes: bchN (F9B85_07315, A0A6I0EZZ9), bchL (F9B85_07310, A0A6I0F154)
  chlorophyllide a + oxidized 2[4Fe-4S]-[ferredoxin] + 2 ADP + 2 phosphate = protochlorophyllide a + reduced 2[4Fe-4S]-[ferredoxin] + 2 ATP + 2 H2O [RHEA:28202]
